# Phytohormone action > ethylene > perception and signal transduction > EIN3-substrate-adaptor of SCF ubiquitin protein ligase complex (EBF)

Organism: Triticum dicoccoides
Source: MapMan bin assignment (PLAZA 5.0)

Genes assigned to this bin (4):
- LOC119316628 (EIN3-binding F-box protein 1-like)
- LOC119322965 (EIN3-binding F-box protein 1-like)
- LOC119337785 (EIN3-binding F-box protein 1-like)
- TRIDC7AG052690

Identifier: 11.5.2.9
Parent bin: Phytohormone action > ethylene > perception and signal transduction
